Pathway: Protein export - Ktedonobacteria bacterium brp13
KEGG pathway kbb03060
Organism: Ktedonobacteria bacterium brp13 (Prokaryotes > Bacteria > Chloroflexota > unclassified Ktedonobacteria)
Derived from the reference map by orthology, which does not show that the pathway is active here.
Class: Genetic Information Processing > Folding, sorting and degradation

[Genes]
* secY (ccbrp13_49420): protein translocase subunit SecY [K03076]
* ccbrp13_53230: preprotein translocase subunit SecG [K03075]
* secD (ccbrp13_55500): protein translocase subunit SecD [K03072]
* ccbrp13_55490: protein translocase subunit SecF [K03074]
* ccbrp13_42880: membrane protein insertase YidC [K03217]
* ccbrp13_37910: preprotein translocase subunit SecA [K03070; EC 7.4.2.8]
* ffh (ccbrp13_45360): signal recognition particle protein [K03106; EC 3.6.5.4]
* ccbrp13_64110: signal recognition particle-docking protein FtsY [K03110]
* ccbrp13_38520: arsenic-transporting ATPase [K01551; EC 7.3.2.7, 7.3.-.-]
* arsA (ccbrp13_61160): arsenical pump-driving ATPase [K01551; EC 7.3.2.7, 7.3.-.-]
* ccbrp13_08680: hypothetical protein [K03116]
* ccbrp13_22130: hypothetical protein [K03116]
* ccbrp13_28970: twin-arginine translocase TatA/TatE family subunit [K03116]
* tatC (ccbrp13_38790): Sec-independent protein translocase protein TatC [K03118]
* ccbrp13_08560: S26 family signal peptidase [K03100; EC 3.4.21.89]
* ccbrp13_38040: S26 family signal peptidase [K03100; EC 3.4.21.89]
* ccbrp13_38050: S26 family signal peptidase [K03100; EC 3.4.21.89]
* ccbrp13_40780: signal peptidase I [K03100; EC 3.4.21.89]
* ccbrp13_49670: S26 family signal peptidase [K03100; EC 3.4.21.89]
* lspA (ccbrp13_18520): lipoprotein signal peptidase [K03101; EC 3.4.23.36]
